Pyruvate metabolism in Halobacillus massiliensis Marseille P3554
Subsystem of EMBL GEMs Halobacillus massiliensis Marseille P3554, a genome-scale metabolic model of Halobacillus massiliensis Marseille P3554. It holds 8 reactions and 13 genes.
The model file names no subsystems; reactions are grouped by the subsystem or pathway that their identifiers have in BiGG, VMH, KEGG or MetaCyc, so a group may be only a fragment of its pathway.

reaction | equation | compartment | EC | gene rule | PMID
ACKr: Acetate kinase | Acetate + ATP <=> Acetyl phosphate + ADP | cytosol | 2.7.2.15 | WP_082233588.1 | -
PTAr: Phosphotransacetylase | Acetyl-CoA + Phosphate <=> Acetyl phosphate + CoA | cytosol | 2.3.1.8 | WP_082232615.1 | -
ACS: Acetyl-CoA synthetase | Acetate + ATP + CoA => Acetyl-CoA + AMP + Diphosphate | cytosol | 6.2.1.1 | WP_082231940.1 or WP_082234077.1 or WP_082235368.1 or (WP_082231940.1 and WP_082235045.1) | -
SUCOAACTr: Succinyl-CoA:acetate CoA transferase | Acetate + Succinyl-CoA <=> Acetyl-CoA + Succinate | cytosol | 2.8.3.18 | WP_082234507.1 | -
ALR3: Aldose reductase (acetol) | Acetol + H+ + NADPH => (S)-Propane-1,2-diol + NADP+ | cytosol | - | - | -
LacR: Lactate racemase | L-Lactate <=> D-Lactate | cytosol | 5.1.2.1 | WP_082235438.1 | -
ALCD2ir: Alcohol dehydrogenase  reverse rxn  acetaldehyde   ethanol | Acetaldehyde + H+ + NADH => Ethanol + NAD+ | cytosol | 1.1.1.71 | WP_082234502.1 or WP_082235083.1 or WP_082235453.1 | -
ALCD2x: Alcohol dehydrogenase (ethanol) | Ethanol + NAD+ <=> Acetaldehyde + H+ + NADH | cytosol | 1.1.1.71 | WP_082234502.1 or WP_082235083.1 or WP_082235453.1 or WP_082235456.1 or WP_082235504.1 | -